Organism: Phyllostachys edulis
Source: MapMan bin assignment (PLAZA 5.0)

Genes assigned to this bin (5):
PH02Gene01293, PH02Gene14702, PH02Gene14703, PH02Gene18435, PH02Gene30528

MapMan bin: Photosynthesis > carbon dioxide-bicarbonate interconversion > beta-type carbonic anhydrase
Identifier: 1.5.2
Parent bin: Photosynthesis > carbon dioxide-bicarbonate interconversion
